# Glyoxylate and dicarboxylate metabolism - Streptomyces koyangensis
KEGG pathway sky00630
Organism: Streptomyces koyangensis (Prokaryotes > Bacteria > Actinomycetota > Streptomyces)
Derived from the reference map by orthology, which does not show that the pathway is active here.
Class: Metabolism > Carbohydrate metabolism

## Propanoyl-CoA metabolism, propanoyl-CoA => succinyl-CoA (module M00741, complete in this genome)
1) Propanoyl-CoA => (S)-Methylmalonyl-CoA. ATP + Propanoyl-CoA + HCO3- <=> ADP + Orthophosphate + (S)-Methylmalonyl-CoA (R01859, EC 6.4.1.3). Catalysed by acetyl-CoA/propionyl-CoA/long-chain acyl-CoA carboxylase, biotin carboxylase, biotin carboxyl carrier protein: D0C37_21705; propionyl-CoA/long-chain acyl-CoA carboxylase carboxyl transferase subunit: D0C37_21740; acyl-CoA carboxylase epsilon subunit: D0C37_21735.
2) (S)-Methylmalonyl-CoA => (R)-Methylmalonyl-CoA. (R)-Methylmalonyl-CoA <=> (S)-Methylmalonyl-CoA (R02765, EC 5.1.99.1). Catalysed by methylmalonyl-CoA/ethylmalonyl-CoA epimerase: mce (D0C37_08840).
3) (R)-Methylmalonyl-CoA <=> Succinyl-CoA (R00833, EC 5.4.99.2). Catalysed by methylmalonyl-CoA mutase: D0C37_25145, D0C37_25150.

## Glyoxylate cycle (module M00012, partly present)
1) Acetyl-CoA + Oxaloacetate <=> Citrate. Citrate + CoA <=> Acetyl-CoA + H2O + Oxaloacetate (R00351, EC 2.3.3.1). Catalysed by citrate synthase: D0C37_13085, D0C37_22775.
2) Citrate <=> cis-Aconitate. Citrate <=> cis-Aconitate + H2O (R01325, EC 4.2.1.3). Catalysed by aconitate hydratase A / 2-methylisocitrate dehydratase: acnA (D0C37_05335).
3) cis-Aconitate <=> Isocitrate. Isocitrate <=> cis-Aconitate + H2O (R01900, EC 4.2.1.3). Catalysed by aconitate hydratase A / 2-methylisocitrate dehydratase: acnA.
4) Isocitrate => Glyoxylate. Reaction R00479. No gene is listed for this step.
5) Acetyl-CoA + Glyoxylate <=> (S)-Malate. (S)-Malate + CoA <=> Acetyl-CoA + H2O + Glyoxylate (R00472, EC 2.3.3.9). Catalysed by malate synthase: D0C37_04380.
6) (S)-Malate <=> Oxaloacetate. (S)-Malate + NAD+ <=> Oxaloacetate + NADH + H+ (R00342, EC 1.1.1.37). Catalysed by malate dehydrogenase: D0C37_21060.

## Further reactions
- Acetyl-CoA => Acetoacetyl-CoA. 2 Acetyl-CoA <=> CoA + Acetoacetyl-CoA (R00238, EC 2.3.1.9). Catalysed by acetyl-CoA C-acetyltransferase: D0C37_02480, D0C37_03045, D0C37_08835, D0C37_11705, D0C37_19565.
- Crotonoyl-CoA => (2S)-Ethylmalonyl-CoA. (2S)-Ethylmalonyl-CoA + NADP+ <=> Crotonoyl-CoA + CO2 + NADPH + H+ (R09291, EC 1.3.1.85). Catalysed by crotonyl-CoA carboxylase/reductase: ccrA (D0C37_31705).
- (2S)-Ethylmalonyl-CoA <=> (2R)-Ethylmalonyl-CoA (R09979, EC 5.1.99.1). Catalysed by methylmalonyl-CoA/ethylmalonyl-CoA epimerase: mce.
- (2R)-Ethylmalonyl-CoA <=> (2S)-Methylsuccinyl-CoA (R09292, EC 5.4.99.63). Catalysed by ethylmalonyl-CoA mutase: D0C37_03825.
- 2-Phosphoglycolate => Glycolate. 2-Phosphoglycolate + H2O <=> Glycolate + Orthophosphate (R01334, EC 3.1.3.18). Catalysed by phosphoglycolate phosphatase: D0C37_13475.
- Glycolate + Oxygen <=> Glyoxylate + Hydrogen peroxide (R00475, EC 1.1.3.15). Catalysed by glycolate dehydrogenase FAD-linked subunit: D0C37_00705, D0C37_10760.
- Hydrogen peroxide => Oxygen. 2 Hydrogen peroxide <=> Oxygen + 2 H2O (R00009, EC 1.11.1.6). Catalysed by catalase: D0C37_01045, D0C37_04500, D0C37_09700, D0C37_11465, D0C37_22275, D0C37_24230.
- Glyoxylate + L-Glutamate => 2-Oxoglutarate + Glycine. Glycine + 2-Oxoglutarate <=> Glyoxylate + L-Glutamate (R00372, EC 2.6.1.-). Catalysed by 2-aminoadipate transaminase: D0C37_13685, D0C37_19295.
- Glyoxylate => Glycine. L-Alanine + Glyoxylate <=> Pyruvate + Glycine (R00369, EC 2.6.1.-). Catalysed by 2-aminoadipate transaminase: D0C37_13685, D0C37_19295.
- Glycine => L-Serine. 5,10-Methylenetetrahydrofolate + Glycine + H2O <=> Tetrahydrofolate + L-Serine (R00945, EC 2.1.2.1). Catalysed by glycine hydroxymethyltransferase: D0C37_08340, D0C37_12710.
- Glycine => Ammonia. Glycine + Tetrahydrofolate + NAD+ <=> 5,10-Methylenetetrahydrofolate + Ammonia + CO2 + NADH + H+ (R01221, EC 1.4.1.27). Catalysed by glycine cleavage system P protein (glycine dehydrogenase): gcvP (D0C37_29380); dihydrolipoyl dehydrogenase: lpdA (D0C37_04680), lpdA (D0C37_25360); glycine cleavage system T protein (aminomethyltransferase): gcvT (D0C37_08330); glycine cleavage system H protein: gcvH (D0C37_08335), gcvH (D0C37_15260).
- L-Glutamate => L-threo-3-Methylaspartate. L-threo-3-Methylaspartate <=> L-Glutamate (R00262, EC 5.4.99.1). Catalysed by methylaspartate mutase sigma subunit: D0C37_02110; methylaspartate mutase epsilon subunit: D0C37_02115.
- Glyoxylate => 2-Hydroxy-3-oxopropanoate. 2 Glyoxylate <=> 2-Hydroxy-3-oxopropanoate + CO2 (R00013, EC 4.1.1.47). Catalysed by tartronate-semialdehyde synthase: gcl (D0C37_04510).
- 2-Oxoglutarate + Glyoxylate => 2-Hydroxy-3-oxoadipate. 2-Hydroxy-3-oxoadipate + CO2 <=> 2-Oxoglutarate + Glyoxylate (R00474, EC 2.2.1.5). Catalysed by multifunctional 2-oxoglutarate metabolism enzyme: D0C37_09340.
- Glycolate => Glyoxylate. Glycolate + Acceptor <=> Glyoxylate + Reduced acceptor (R00476, EC 1.1.99.14). Catalysed by glycolate dehydrogenase FAD-linked subunit: D0C37_00705, D0C37_10760.
- L-Glutamate => L-Glutamine. ATP + L-Glutamate + Ammonia <=> ADP + Orthophosphate + L-Glutamine (R00253, EC 6.3.1.2). Catalysed by glutamine synthetase: glnA (D0C37_24960), D0C37_25110, glnA (D0C37_25270), D0C37_28090.
- Hydroxypyruvate <=> 2-Hydroxy-3-oxopropanoate (R01394, EC 5.3.1.22). Catalysed by hydroxypyruvate isomerase: D0C37_04490.
- D-Glycerate <=> 2-Hydroxy-3-oxopropanoate. D-Glycerate + NAD+ <=> 2-Hydroxy-3-oxopropanoate + NADH + H+ (R01745, EC 1.1.1.60). Catalysed by 2-hydroxy-3-oxopropionate reductase: D0C37_04495.
- D-Glycerate <=> 2-Hydroxy-3-oxopropanoate. D-Glycerate + NADP+ <=> 2-Hydroxy-3-oxopropanoate + NADPH + H+ (R01747, EC 1.1.1.60). Catalysed by 2-hydroxy-3-oxopropionate reductase: D0C37_04495.
- D-Glycerate => 2-Phospho-D-glycerate. D-Glycerate + ATP <=> 2-Phospho-D-glycerate + ADP (R08572, EC 2.7.1.165). Catalysed by glycerate 2-kinase: D0C37_03855, D0C37_25525.
- Acetate => Acetyl-CoA. ATP + Acetate + CoA <=> AMP + Diphosphate + Acetyl-CoA (R00235, EC 6.2.1.1). Catalysed by acetyl-CoA synthetase: D0C37_04525, acs (D0C37_17880).
- 4-Hydroxy-2-oxoglutarate <=> Pyruvate + Glyoxylate (R00470, EC 4.1.3.42). Catalysed by 2-dehydro-3-deoxyphosphogluconate aldolase / (4S)-4-hydroxy-2-oxoglutarate aldolase: eda (D0C37_24725).
- N-Formylderivatives => Formate. 10-Formyltetrahydrofolate + H2O <=> Formate + Tetrahydrofolate (R00944, EC 3.5.1.10). Catalysed by formyltetrahydrofolate deformylase: purU (D0C37_12995).

## Modules complete in this genome
- Propanoyl-CoA metabolism, propanoyl-CoA => succinyl-CoA (M00741)
- Glycine cleavage system (M00621)
